A KEGG organism pathway
Organism: Intestinimonas butyriciproducens (Prokaryotes > Bacteria > Clostridia > Intestinimonas)
Projected from a reference pathway through KEGG orthologs, so not all of it need apply to this organism.

## Interactions and regulation (reference wiring, genes placed by orthology)
- IB211_00325c [penP]/IB211_00434c [penP] inhibits beta-Lactam antibiotics.
- beta-Lactam antibiotics inhibits IB211_02093c [mrcA] and IB211_00223 [mrdA].
- beta-Lactam antibiotics indirectly activates IB211_00248 [oppA] group (IB211_00248 [oppA], IB211_00440c [oppA], IB211_00244 [oppB], IB211_00439c [oppB], IB211_00245 [oppC], IB211_00438c [oppC], IB211_00246 [oppD], IB211_00437c [oppD], IB211_00247 [oppF], IB211_00436c [oppF]).
- beta-Lactam antibiotics activates IB211_00644 [blaR1] group (IB211_00644 [blaR1], IB211_00524 [blaR1], IB211_02685 [blaR1], IB211_02743 [blaR1]).
- IB211_00644 [blaR1] group inhibits IB211_02684 [blaI] group (IB211_02684 [blaI], IB211_00643 [blaI], IB211_02742 [blaI], IB211_00523 [blaI]).
- IB211_02684 [blaI] group represses expression of IB211_00325c [penP]/IB211_00434c [penP].
- IB211_00248 [oppA] group indirectly activates IB211_02683 [nagZ].
- IB211_02683 [nagZ] indirectly inhibits IB211_02684 [blaI] group.
- IB211_02388 [bla2] inhibits beta-Lactam antibiotics.

## Genes
- IB211_02683: Beta-hexosaminidase [K01207; EC 3.2.1.52]
- IB211_00248: Oligopeptide ABC transporter, periplasmic oligopeptide-binding protein OppA [K15580]
- IB211_00440c: Oligopeptide ABC transporter, periplasmic oligopeptide-binding protein OppA [K15580]
- IB211_00244: Oligopeptide transport system permease protein OppB [K15581]
- IB211_00439c: Oligopeptide transport system permease protein OppB [K15581]
- IB211_00245: Oligopeptide transport system permease protein OppC [K15582]
- IB211_00438c: Oligopeptide transport system permease protein OppC [K15582]
- IB211_00246: Oligopeptide transport ATP-binding protein OppD [K15583]
- IB211_00437c: Oligopeptide transport ATP-binding protein OppD [K15583]
- IB211_00247: Oligopeptide transport ATP-binding protein OppF [K10823]
- IB211_00436c: Oligopeptide transport ATP-binding protein OppF [K10823]
- IB211_00644: hypothetical protein [K02172]
- IB211_00524: hypothetical protein [K02172]
- IB211_02685: hypothetical protein [K02172]
- IB211_02743: Regulatory sensor-transducer, BlaR1/MecR1 family [K02172]
- IB211_02684: Transcriptional repressor, BlaI/MecI family [K02171]
- IB211_00643: Transcriptional repressor, BlaI/MecI family [K02171]
- IB211_02742: Beta-lactamase repressor BlaI [K02171]
- IB211_00523: Transcriptional repressor, BlaI/MecI family [K02171]
- IB211_00325c: Beta-lactamase [K17836; EC 3.5.2.6]
- IB211_00434c: Beta-lactamase [K17836; EC 3.5.2.6]
- IB211_02093c: Multimodular transpeptidase-transglycosylase [K05366; EC 2.4.99.28, 3.4.16.4]
- IB211_00223: Penicillin-binding protein 2 (PBP-2) [K05515; EC 3.4.16.4]
- IB211_02388: Metallo-beta-lactamase precursor [K17837; EC 3.5.2.6]

Name of this pathway: beta-Lactam resistance - Intestinimonas butyriciproducens
KEGG pathway ibu01501
Class: Human Diseases > Drug resistance: antimicrobial

## Modules complete in this genome
- beta-Lactam resistance, Bla system (M00627)
